Organism: Jonesia denitrificans DSM 20603. Proteins placed by automatic annotation (unreviewed entries).

Sub-pathway: L-seryl-tRNA(Sec) from L-serine and tRNA(Sec)
Step 1 of 1: serine--tRNA ligase (EC 6.1.1.11). Genes: serS (Jden_0265, C7QZ31)
  tRNA(Sec) + L-serine + ATP = L-seryl-tRNA(Sec) + AMP + diphosphate + H(+) [RHEA:42580]
  tRNA(Ser) + L-serine + ATP = L-seryl-tRNA(Ser) + AMP + diphosphate + H(+) [RHEA:12292]

Pathway: selenocysteinyl-tRNA(Sec) biosynthesis (aminoacyl-trna biosynthesis) in Jonesia denitrificans DSM 20603.
